# Carbohydrate metabolism

Organism: Setaria italica
Source: MapMan bin assignment (PLAZA 5.0)

Carbohydrate metabolism > sucrose metabolism (58):
- Seita.5G134800
- Seita.3G227500
- Seita.7G091700
- Seita.1G060200
- Seita.4G202000
- Seita.5G313600
- Seita.2G386000
- Seita.3G028600
- Seita.1G378600
- Seita.9G425300
- Seita.5G393200
- Seita.3G059600
- Seita.5G411800
- Seita.4G220100
- Seita.4G041500
- Seita.5G002900
- Seita.5G465600
- Seita.6G090000
- Seita.5G102500
- Seita.9G410800
- Seita.9G118400
- Seita.5G429100
- Seita.7G091600
- Seita.3G084000
- Seita.7G101100
- Seita.5G447800
- Seita.1G179100
- Seita.3G109600
- Seita.1G102700
- Seita.5G157600
- Seita.9G102500
- Seita.5G174500
- Seita.7G272900
- Seita.8G083400
- Seita.3G028300
- Seita.4G288800
- Seita.6G110200
- Seita.3G264000
- Seita.5G419900
- Seita.7G089000
- Seita.9G371700
- Seita.2G301600
- Seita.1G374900
- Seita.3G173900
- Seita.8G053300
- Seita.4G101200
- Seita.1G112800
- Seita.1G160800
- Seita.3G059500
- Seita.5G377200
- Seita.9G439600
- Seita.1G181700
- Seita.7G181300
- Seita.7G091800
- Seita.3G028500
- Seita.1G189500
- Seita.9G071300
- Seita.7G091400

Carbohydrate metabolism > gluconeogenesis (6):
Seita.9G465500 Seita.5G393200 Seita.9G354600 Seita.2G338600 Seita.3G247900 Seita.3G227500

Carbohydrate metabolism > fermentation (10):
Seita.8G099000, Seita.1G004300, Seita.1G004400, Seita.5G113700, Seita.9G439800, Seita.2G442700, Seita.1G307000, Seita.3G209500, Seita.8G099100, Seita.4G120100

Carbohydrate metabolism > plastidial glycolysis (19):
- Seita.5G349200
- Seita.9G055900
- Seita.1G071600
- Seita.4G268700
- Seita.4G093100
- Seita.2G191000
- Seita.9G258900
- Seita.2G288000
- Seita.8G050800
- Seita.2G205000
- Seita.1G322900
- Seita.9G314300
- Seita.5G251700
- Seita.5G079400
- Seita.2G057100
- Seita.3G192600
- Seita.9G143700
- Seita.6G161700
- Seita.7G286800

Carbohydrate metabolism > nucleotide sugar biosynthesis (60):
Seita.2G003000, Seita.7G313500, Seita.4G240700, Seita.5G021000, Seita.2G263800, Seita.8G001000, Seita.9G448500, Seita.8G003700, Seita.6G075400, Seita.1G026300, Seita.4G027200, Seita.6G219700, Seita.3G025300, Seita.5G373800, Seita.9G494000, Seita.6G026800, Seita.9G085800, Seita.9G173700, Seita.9G496600, Seita.9G468700, Seita.3G271400, Seita.1G271700, Seita.2G028500, Seita.7G328700, Seita.9G451000,
Seita.7G235100, Seita.4G194000, Seita.3G119400, Seita.3G041100, Seita.9G568900, Seita.2G253300, Seita.9G451100, Seita.7G334700, Seita.4G239800, Seita.9G451200, Seita.9G172200, Seita.2G382900, Seita.1G090800, Seita.2G176100, Seita.9G434100, Seita.9G460100, Seita.2G429400, Seita.9G409000, Seita.5G152200, Seita.1G347800, Seita.3G084800, Seita.4G194100, Seita.5G380300, Seita.5G467000, Seita.7G310600,
Seita.7G230800, Seita.6G130900, Seita.4G045700, Seita.1G026500, Seita.1G297200, Seita.2G030600, Seita.2G282600, Seita.6G105300, Seita.7G239100, Seita.4G242100

Carbohydrate metabolism > starch metabolism (67):
Seita.1G058900, Seita.1G094500, Seita.1G107700, Seita.1G147300, Seita.1G179000, Seita.1G201800, Seita.1G318200, Seita.1G331000, Seita.1G359000, Seita.2G094900, Seita.2G112500, Seita.2G168000, Seita.2G230000, Seita.2G230100, Seita.2G230200, Seita.2G230400, Seita.2G235900, Seita.2G237100, Seita.2G342700, Seita.2G342900, Seita.2G398700, Seita.2G422000, Seita.3G011400, Seita.3G105400, Seita.3G133300,
Seita.3G167300, Seita.3G253500, Seita.4G007700, Seita.4G022400, Seita.4G065500, Seita.4G099700, Seita.4G151100, Seita.4G152500, Seita.4G191200, Seita.4G278200, Seita.4G278300, Seita.4G286200, Seita.5G090900, Seita.5G128000, Seita.5G237300, Seita.5G295100, Seita.5G384100, Seita.6G036700, Seita.6G036800, Seita.6G120500, Seita.6G128700, Seita.6G181400, Seita.6G181500, Seita.6G181600, Seita.6G211200,
Seita.7G019400, Seita.7G084600, Seita.7G088700, Seita.7G243900, Seita.8G014700, Seita.8G179800, Seita.9G085600, Seita.9G102900, Seita.9G136200, Seita.9G229700, Seita.9G243600, Seita.9G247300, Seita.9G317500, Seita.9G532500, Seita.9G544600, Seita.9G550800, Seita.9G574300

Carbohydrate metabolism > trehalose metabolism (12):
Seita.1G262000, Seita.1G323700, Seita.2G188200, Seita.2G315900, Seita.2G396100, Seita.2G396200, Seita.3G176900, Seita.4G092100, Seita.6G141700, Seita.9G328900, Seita.9G350600, Seita.9G381600

Carbohydrate metabolism > oligosaccharide metabolism (9):
Seita.5G119800, Seita.9G424800, Seita.9G043300, Seita.4G056900, Seita.2G438500, Seita.4G057000, Seita.6G195300, Seita.2G081000, Seita.8G228200

Carbohydrate metabolism > sorbitol metabolism (4):
Seita.1G106500 Seita.1G106200 Seita.1G106100 Seita.6G235000

Carbohydrate metabolism > mannose metabolism (10):
- Seita.1G106100
- Seita.1G106200
- Seita.1G106500
- Seita.2G123400
- Seita.4G006900
- Seita.4G007000
- Seita.4G153900
- Seita.5G087000
- Seita.8G176300
- Seita.9G315500

Carbohydrate metabolism > galactose metabolism (1):
- Seita.9G023300

Carbohydrate metabolism > ribose metabolism (1):
- Seita.5G261600

Carbohydrate metabolism > oxidative pentose phosphate pathway (20):
Seita.9G365500, Seita.4G023100, Seita.7G143800, Seita.2G051000, Seita.2G283600, Seita.9G424300, Seita.3G219800, Seita.4G009400, Seita.5G437000, Seita.2G382400, Seita.9G363900, Seita.5G381500, Seita.1G221400, Seita.8G121700, Seita.7G029700, Seita.4G023400, Seita.2G265900, Seita.5G444700, Seita.6G236700, Seita.7G046700

Identifier: 3
Child terms with annotated genes: Carbohydrate metabolism > sucrose metabolism (58); Carbohydrate metabolism > gluconeogenesis (6); Carbohydrate metabolism > fermentation (10); Carbohydrate metabolism > plastidial glycolysis (19); Carbohydrate metabolism > nucleotide sugar biosynthesis (60); Carbohydrate metabolism > starch metabolism (67); Carbohydrate metabolism > trehalose metabolism (12); Carbohydrate metabolism > oligosaccharide metabolism (9); Carbohydrate metabolism > sorbitol metabolism (4); Carbohydrate metabolism > mannose metabolism (10); Carbohydrate metabolism > galactose metabolism (1); Carbohydrate metabolism > ribose metabolism (1); Carbohydrate metabolism > oxidative pentose phosphate pathway (20)
